Organism: Populus trichocarpa
Source: PlantGSEA

Genes (1):
- Potri.005G158300

Set: KEGG_WD_AND_TETRATRICOPEPTIDE_REPEATS_PROTEIN_1
WD and tetratricopeptide repeats protein 1
